DTTP biosynthesis in Enhydrobacter aerosaccus

Class: Pyrimidine metabolism. Proteins placed by automatic annotation (unreviewed entries).

Member: thymidylate synthase (FAD) (EC 2.1.1.148). Genes: thyX (SAMN02745126_05376, A0A1T4T0A9)
  dUMP + (6R)-5,10-methylene-5,6,7,8-tetrahydrofolate + NADPH + H(+) = dTMP + (6S)-5,6,7,8-tetrahydrofolate + NADP(+) [RHEA:29043]
